GMP biosynthesis in Parambassis ranga

Class: Purine metabolism. Proteins placed by automatic annotation (unreviewed entries).

Sub-pathway: GMP from XMP (L-Gln route)
Step 1 of 1: GMP synthase (glutamine-hydrolyzing) (EC 6.3.5.2). Genes: gmps (A0A6P7JGS6)
  XMP + L-glutamine + ATP + H2O = GMP + L-glutamate + AMP + diphosphate + 2 H(+) [RHEA:11680]
